EMBL GEMs Niastella koreensis GR20 10: Histidine metabolism
Organism: Niastella koreensis GR20 10
14 reactions and 13 genes.
The model file names no subsystems; reactions are grouped by the subsystem or pathway that their identifiers have in BiGG, VMH, KEGG or MetaCyc, so a group may be only a fragment of its pathway.

1. Phosphoribosylpyrophosphate synthetase, EC 2.7.6.1
   ATP + Alpha-D-Ribose 5-phosphate <=> AMP + H+ + 5-Phospho-alpha-D-ribose 1-diphosphate  (cytosol)
   Genes: WP_041346166.1

2. ATP phosphoribosyltransferase, EC 2.4.2.17
   ATP + 5-Phospho-alpha-D-ribose 1-diphosphate => Diphosphate + 1-(5-Phosphoribosyl)-ATP  (cytosol)
   Genes: WP_014220663.1

3. Phosphoribosyl-ATP pyrophosphatase, EC 3.6.1.31
   H2O + 1-(5-Phosphoribosyl)-ATP => H+ + Diphosphate + 1-(5-Phosphoribosyl)-AMP  (cytosol)
   Genes: WP_014216680.1 or WP_014220664.1

4. Phosphoribosyl-AMP cyclohydrolase, EC 3.5.4.19
   H2O + 1-(5-Phosphoribosyl)-AMP => 1-(5-Phosphoribosyl)-5-[(5-phosphoribosylamino)methylideneamino]imidazole-4-carboxamide  (cytosol)
   Genes: WP_014216680.1 or WP_014220664.1

5. 1-(5-phosphoribosyl)-5-[(5-phosphoribosylamino)methylideneamino)imidazole-4-carboxamide isomerase, EC 5.3.1.16
   1-(5-Phosphoribosyl)-5-[(5-phosphoribosylamino)methylideneamino]imidazole-4-carboxamide <=> 5-[(5-phospho-1-deoxyribulos-1-ylamino)methylideneamino]-1-(5-phosphoribosyl)imidazole-4-carboxamide  (cytosol)
   Genes: WP_014216677.1

6. Imidazole-glycerol-3-phosphate synthase, EC 4.1.3.-
   L-Glutamine + 5-[(5-phospho-1-deoxyribulos-1-ylamino)methylideneamino]-1-(5-phosphoribosyl)imidazole-4-carboxamide => 5-Amino-1-(5-Phospho-D-ribosyl)imidazole-4-carboxamide + D-erythro-1-(Imidazol-4-yl)glycerol 3-phosphate + L-Glutamate + H+  (cytosol)
   Genes: WP_014216678.1

7. Imidazoleglycerol-phosphate dehydratase, EC 4.2.1.19
   D-erythro-1-(Imidazol-4-yl)glycerol 3-phosphate => H2O + 3-(Imidazol-4-yl)-2-oxopropyl phosphate  (cytosol)
   Genes: WP_014220668.1

8. Histidinol-phosphate transaminase, EC 2.6.1.9
   L-Glutamate + 3-(Imidazol-4-yl)-2-oxopropyl phosphate => 2-Oxoglutarate + L-Histidinol phosphate  (cytosol)
   Genes: WP_014220665.1

9. Histidinol-phosphatase, EC 3.1.3.15
   H2O + L-Histidinol phosphate => L-Histidinol + Phosphate  (cytosol)
   Genes: WP_014220668.1 or WP_014222453.1

10. Histidinol dehydrogenase, EC 1.1.1.23
   H2O + L-Histidinol + 2 Nicotinamide adenine dinucleotide => 3 H+ + L-Histidine + 2 Nicotinamide adenine dinucleotide - reduced  (cytosol)
   Genes: WP_014220664.1

11. Histidase r, EC 4.3.1.3
   L-Histidine => Ammonium + Urocanate  (cytosol)
   Genes: WP_014218469.1

12. Urocanase, EC 4.2.1.49
   H2O + Urocanate => 4-Imidazolone-5-propanoate  (cytosol)
   Genes: WP_014218468.1

13. Imidazolonepropionase, EC 3.5.2.7
   H2O + 4-Imidazolone-5-propanoate => H+ + N-Formimidoyl-L-glutamate  (cytosol)
   Genes: WP_014218465.1

14. Formimidoylglutamase, EC 3.5.3.8
   H+ + H2O + N-Formimidoyl-L-glutamate => L-Glutamate + Formamide  (cytosol)
   Genes: WP_014218463.1